(S)-3-hydroxy-3-methylglutaryl-CoA degradation in Charadrius vociferus

Class: Metabolic intermediate metabolism. Proteins placed by automatic annotation (unreviewed entries).

Sub-pathway: acetoacetate from (S)-3-hydroxy-3-methylglutaryl-CoA
Step 1 of 1: hydroxymethylglutaryl-CoA lyase (EC 4.1.3.4). Genes: N301_08721 (A0A0A0A508), N301_13633 (A0A0A0AAU1)
  (3S)-3-hydroxy-3-methylglutaryl-CoA = acetoacetate + acetyl-CoA [RHEA:24404]
